Organism: Natronosporangium hydrolyticum. Proteins placed by automatic annotation (unreviewed entries).

Other members. Genes: JQS43_14610 (A0A895Y5C8), JQS43_00800 (A0A895YK24), JQS43_09310 (A0A895YK90)

Pathway: UDP-alpha-D-xylose biosynthesis (nucleotide-sugar biosynthesis) in Natronosporangium hydrolyticum.
